Organism: Ureibacillus sinduriensis BLB-1 = JCM 15800. Proteins placed by automatic annotation (unreviewed entries).

Sub-pathway: XMP from IMP
Step 1 of 1: IMP dehydrogenase (EC 1.1.1.205). Genes: guaB (CD33_01760, A0A0A3ITG8)
  IMP + NAD(+) + H2O = XMP + NADH + H(+) [RHEA:11708]

Pathway: XMP biosynthesis via de novo pathway (purine metabolism) in Ureibacillus sinduriensis BLB-1 = JCM 15800.
